A KEGG organism pathway
Organism: Rahnella aquatilis CIP 78.65 = ATCC 33071 (Prokaryotes > Bacteria > Enterobacteria > Rahnella)
Projected from a reference pathway through KEGG orthologs, so not all of it need apply to this organism.

[Genes]
* Rahaq2_2099: histidine ammonia-lyase [K01745; EC 4.3.1.3]
* Rahaq2_2267: histidine ammonia-lyase [K01745; EC 4.3.1.3]
* Rahaq2_2109: glycosyl transferase [K29114; EC 2.4.1.-]

Name of this pathway: Cornified envelope formation - Rahnella aquatilis CIP 78.65 = ATCC 33071
KEGG pathway raq04382
Class: Organismal Systems > Development and regeneration
